NAD biosynthesis in Candidatus Desulfofervidus auxilii HS1

Genome GCF_001577525.1 (Thermodesulfobacteriota); 7 of 9 orthologous groups present.

- NadB, Aspartate oxidase (COG0029; EC 1.4.3.16): HS1_RS06415 (WP_066062549.1, 553 aa)
  L-aspartate + O2 = iminosuccinate + H2O2
- NadA, Quinolinate synthase (COG0379; EC 2.5.1.72): HS1_RS07820 (WP_066063299.1, 303 aa)
  iminosuccinate + dihydroxyacetone phosphate = quinolinate + phosphate + 2 H2O + H(+)
- NadC, Nicotinate-nucleotide pyrophosphorylase (COG0157; EC 2.4.2.19): HS1_RS06955 (WP_245669934.1, 283 aa)
  nicotinate beta-D-ribonucleotide + CO2 + diphosphate = quinolinate + 5-phospho-alpha-D-ribose 1-diphosphate + 2 H(+)
- PncB, Nicotinate phosphoribosyltransferase (COG1488; EC 6.3.4.21): HS1_RS10760 (WP_066065208.1, 456 aa)
  5-phospho-alpha-D-ribose 1-diphosphate + nicotinate + ATP + H2O = nicotinate beta-D-ribonucleotide + ADP + phosphate + diphosphate
- NadD, Nicotinate mononucleotide adenylyltransferase (COG1057; EC 2.7.7.18): HS1_RS07695 (WP_066063239.1, 217 aa)
  nicotinate beta-D-ribonucleotide + ATP + H(+) = deamido-NAD(+) + diphosphate
- NadE, NAD+ synthase (COG0171; EC 6.3.1.5): HS1_RS07020 (WP_066062868.1, 552 aa)
  deamido-NAD(+) + NH4(+) + ATP = AMP + diphosphate + NAD(+) + H(+)
- PncC, Nicotinamide mononucleotide deamidase (COG1546; EC 3.5.1.42): HS1_RS07420 (WP_082757706.1, 407 aa)
  beta-nicotinamide D-ribonucleotide + H2O = nicotinate beta-D-ribonucleotide + NH4(+)
Not found in this genome: NadR (COG1056), NadR3 (COG3172)
